# External stimuli response > light > UV-A/blue light > cryptochrome-mediated photoperception > cryptochrome-signalling inhibitor (BIC)

Organism: Triticum aestivum
Source: MapMan bin assignment (PLAZA 5.0)

Genes assigned to this bin (3):
- LOC123049367 (protein BIC1)
- LOC123041376 (protein BIC1)
- LOC123185463 (protein BIC1)

Identifier: 26.1.2.1.3
Parent bin: External stimuli response > light > UV-A/blue light > cryptochrome-mediated photoperception
